MapMan bin: Lipid metabolism > lipid degradation > phospholipase activities > phospholipase D activities > phospholipase D (PLD-beta/gamma)
Species: Vanilla planifolia
Database: MapMan bin assignment (PLAZA 5.0)
Identifier: 5.7.2.4.2
Parent bin: Lipid metabolism > lipid degradation > phospholipase activities > phospholipase D activities

Genes assigned to this bin (1):
- HPP92_022122
